One subsystem of EMBL GEMs Mycobacterium rhodesiae NBB3, a genome-scale metabolic model of Mycobacterium rhodesiae NBB3: 10 reactions and 11 genes.
The model file names no subsystems; reactions are grouped by the subsystem or pathway that their identifiers have in BiGG, VMH, KEGG or MetaCyc, so a group may be only a fragment of its pathway.

1. Phosphoribosylpyrophosphate synthetase, EC 2.7.6.1
   ATP + Alpha-D-Ribose 5-phosphate ⇌ AMP + H+ + 5-Phospho-alpha-D-ribose 1-diphosphate  (cytosol)
   Genes: WP_014211694.1

2. ATP phosphoribosyltransferase, EC 2.4.2.17
   ATP + 5-Phospho-alpha-D-ribose 1-diphosphate → Diphosphate + 1-(5-Phosphoribosyl)-ATP  (cytosol)
   Genes: WP_014213341.1

3. Phosphoribosyl-ATP pyrophosphatase, EC 3.6.1.31
   H2O + 1-(5-Phosphoribosyl)-ATP → H+ + Diphosphate + 1-(5-Phosphoribosyl)-AMP  (cytosol)
   Genes: WP_014213342.1

4. Phosphoribosyl-AMP cyclohydrolase, EC 3.5.4.19
   H2O + 1-(5-Phosphoribosyl)-AMP → 1-(5-Phosphoribosyl)-5-[(5-phosphoribosylamino)methylideneamino]imidazole-4-carboxamide  (cytosol)
   Genes: WP_014213431.1

5. 1-(5-phosphoribosyl)-5-[(5-phosphoribosylamino)methylideneamino)imidazole-4-carboxamide isomerase, EC 5.3.1.16
   1-(5-Phosphoribosyl)-5-[(5-phosphoribosylamino)methylideneamino]imidazole-4-carboxamide ⇌ 5-[(5-phospho-1-deoxyribulos-1-ylamino)methylideneamino]-1-(5-phosphoribosyl)imidazole-4-carboxamide  (cytosol)
   Genes: WP_014213434.1

6. Imidazole-glycerol-3-phosphate synthase, EC 4.1.3.-
   L-Glutamine + 5-[(5-phospho-1-deoxyribulos-1-ylamino)methylideneamino]-1-(5-phosphoribosyl)imidazole-4-carboxamide → 5-Amino-1-(5-Phospho-D-ribosyl)imidazole-4-carboxamide + D-erythro-1-(Imidazol-4-yl)glycerol 3-phosphate + L-Glutamate + H+  (cytosol)
   Genes: WP_014213432.1

7. Imidazoleglycerol-phosphate dehydratase, EC 4.2.1.19
   D-erythro-1-(Imidazol-4-yl)glycerol 3-phosphate → H2O + 3-(Imidazol-4-yl)-2-oxopropyl phosphate  (cytosol)
   Genes: WP_014213436.1

8. Histidinol-phosphate transaminase, EC 2.6.1.9
   L-Glutamate + 3-(Imidazol-4-yl)-2-oxopropyl phosphate → 2-Oxoglutarate + L-Histidinol phosphate  (cytosol)
   Genes: WP_014210399.1 or WP_014213437.1 or WP_081476413.1

9. Histidinol-phosphatase, EC 3.1.3.15
   H2O + L-Histidinol phosphate → L-Histidinol + Phosphate  (cytosol)

10. Histidinol dehydrogenase, EC 1.1.1.23
   H2O + L-Histidinol + 2 NAD+ → 3 H+ + L-Histidine + 2 NADH  (cytosol)
   Genes: WP_014213438.1

Genes: WP_014213341.1, WP_014213438.1, WP_014210399.1, WP_014213437.1, WP_081476413.1, WP_014213432.1, WP_014213436.1, WP_014213431.1, WP_014213342.1, WP_014213434.1, WP_014211694.1

Subsystem: Histidine metabolism